Murein Biosynthesis in Cystobacter fuscus DSM 2262
Subsystem of EMBL GEMs Cystobacter fuscus DSM 2262, a genome-scale metabolic model of Cystobacter fuscus DSM 2262. It holds 12 reactions and 10 genes.
The model file names no subsystems; reactions are grouped by the subsystem or pathway that their identifiers have in BiGG, VMH, KEGG or MetaCyc, so a group may be only a fragment of its pathway.

1. Murein D,D-carboxypeptidase (murein5p3p) (periplasm) (MDDCP5pp), EC 3.4.16.4
   H2O + Two linked disacharide pentapeptide and tripeptide murein units (uncrosslinked, middle of chain) -> D-Alanine + Two linked disacharide tetrapeptide and tripeptide murein units (uncrosslinked, middle of chain)  (periplasm)
   Genes: WP_002626027.1 or WP_043431317.1

2. Murein L,D-carboxypeptidase (murein4p3p) (periplasm) (MLDCP2Bpp), EC 3.4.17.13
   H2O + Two linked disacharide tetrapeptide and tripeptide murein units (uncrosslinked, middle of chain) -> D-Alanine + Two linked disacharide tripeptide murein units (uncrosslinked, middle of chain)  (periplasm)

3. Murein polymerizing transglycosylase (MPTG)
   2 Undecaprenyl-diphospho-N-acetylmuramoyl-(N-acetylglucosamine)-L-ala-D-glu-meso-2,6-diaminopimeloyl-D-ala-D-ala [cytosol] -> 2 H+ [cytosol] + 2 Undecaprenyl diphosphate [cytosol] + Two linked disacharide pentapeptide murein units (uncrosslinked, middle of chain) [periplasm]
   Genes: WP_002623226.1 or WP_002626922.1 or WP_002627906.1 or WP_081713604.1 or (WP_002627906.1 and WP_043434242.1) or (WP_043434242.1 and WP_081713604.1)

4. Murein crosslinking transpeptidase 1A:(A2pm->D-ala) (periplasm) (MCTP1App)
   Two linked disacharide pentapeptide murein units (uncrosslinked, middle of chain) -> D-Alanine + Two disacharide linked murein units, pentapeptide crosslinked tetrapeptide (A2pm->D-ala) (middle of chain)  (periplasm)
   Genes: WP_002625113.1 or WP_002632609.1 or WP_081713604.1

5. Murein D,D-carboxypeptidase (murein5px4p) (periplasm) (MDDCP1pp), EC 3.4.16.4
   H2O + Two disacharide linked murein units, pentapeptide crosslinked tetrapeptide (A2pm->D-ala) (middle of chain) -> D-Alanine + Two disacharide linked murein units, tetrapeptide corsslinked tetrapeptide (A2pm->D-ala) (middle of chain)  (periplasm)
   Genes: WP_002626027.1 or WP_043431317.1

6. Murein crosslinking transpeptidase 1B:(A2pm->A2pm) (periplasm) (MCTP1Bpp)
   Two linked disacharide pentapeptide murein units (uncrosslinked, middle of chain) -> D-Alanyl-D-alanine + Two disacharide linked murein units, pentapeptide corsslinked tripeptide (A2pm->A2pm) (middle of chain)  (periplasm)
   Genes: WP_002625113.1 or WP_002632609.1 or WP_081713604.1

7. Murein D,D-carboxypeptidase (murein5p5p) (periplasm) (MDDCP3pp), EC 3.4.16.4
   H2O + Two linked disacharide pentapeptide murein units (uncrosslinked, middle of chain) -> D-Alanine + Two linked disacharide pentapeptide and tetrapeptide murein units (uncrosslinked, middle of chain)  (periplasm)
   Genes: WP_002626027.1 or WP_043431317.1

8. Murein D,D-carboxypeptidase (murein5p4p) (periplasm) (MDDCP4pp), EC 3.4.16.4
   H2O + Two linked disacharide pentapeptide and tetrapeptide murein units (uncrosslinked, middle of chain) -> D-Alanine + Two linked disacharide tetrapeptide murein units (uncrosslinked, middle of chain)  (periplasm)
   Genes: WP_002626027.1 or WP_043431317.1

9. Murein L,D-carboxypeptidase (murein4p4p) (periplasm) (MLDCP1Bpp), EC 3.4.17.13
   H2O + Two linked disacharide tetrapeptide murein units (uncrosslinked, middle of chain) -> D-Alanine + Two linked disacharide tetrapeptide and tripeptide murein units (uncrosslinked, middle of chain)  (periplasm)

10. Murein polymerizing transglycosylase 2 (three linked units) (MPTG2)
   Undecaprenyl-diphospho-N-acetylmuramoyl-(N-acetylglucosamine)-L-ala-D-glu-meso-2,6-diaminopimeloyl-D-ala-D-ala [cytosol] + Two linked disacharide pentapeptide murein units (uncrosslinked, middle of chain) [periplasm] -> H+ [cytosol] + Undecaprenyl diphosphate [cytosol] + Three linked disacharide pentapeptide murein units (uncrosslinked, middle of chain) [periplasm]
   Genes: WP_002625425.1 or WP_002627906.1 or WP_081713604.1 or (WP_002627906.1 and WP_043434242.1) or (WP_043434242.1 and WP_081713604.1)

11. Murein crosslinking transpeptidase 1A:(A2pm->D-ala) (periplasm) (MCTP2App)
   Three linked disacharide pentapeptide murein units (uncrosslinked, middle of chain) -> 2 D-Alanine + Three disacharide linked murein units (pentapeptide crosslinked tetrapeptide (A2pm->D-ala) tetrapeptide corsslinked tetrapeptide (A2pm->D-ala)) (middle of chain)  (periplasm)
   Genes: WP_002625113.1 or WP_002632609.1 or WP_081713604.1

12. Murein D,D-carboxypeptidase (murein5px4px4p) (periplasm) (MDDCP2pp), EC 3.4.16.4
   H2O + Three disacharide linked murein units (pentapeptide crosslinked tetrapeptide (A2pm->D-ala) tetrapeptide corsslinked tetrapeptide (A2pm->D-ala)) (middle of chain) -> D-Alanine + Three disacharide linked murein units (tetrapeptide crosslinked tetrapeptide (A2pm->D-ala) & tetrapeptide corsslinked tetrapeptide (A2pm->D-ala)) (middle of chain)  (periplasm)
   Genes: WP_002626027.1 or WP_043431317.1

Genes: WP_002625113.1, WP_002632609.1, WP_081713604.1, WP_002626027.1, WP_043431317.1, WP_002623226.1, WP_002626922.1, WP_002627906.1, WP_043434242.1, WP_002625425.1